# Aminobenzoate degradation - Cellulomonas wangleii
KEGG pathway cwan00627
Organism: Cellulomonas wangleii (Prokaryotes > Bacteria > Actinomycetota > Cellulomonas)
Derived from the reference map by orthology, which does not show that the pathway is active here.
Class: Metabolism > Xenobiotics biodegradation and metabolism

[Reactions]
Benzoyl phosphate => Benzoate. Benzoyl phosphate + H2O <=> Benzoate + Orthophosphate (R01421, EC 3.6.1.7). Catalysed by acylphosphatase: KG103_06515.
Benzamide => Benzoate. Benzamide + H2O <=> Benzoate + Ammonia (R05590, EC 3.5.1.4). Catalysed by amidase: KG103_14100.
